One subsystem of Flavobacterium_frigidarium_A4_bc51__testmultiplegenomes.RAST.fbamodel (TheMEMOLab/SalmonMicrobialGenomeAtlas_SMGA), a genome-scale metabolic model of Flavobacterium frigidarium: 13 reactions and 10 genes.
The model file names no subsystems; reactions are grouped by the subsystem or pathway that their identifiers have in BiGG, VMH, KEGG or MetaCyc, so a group may be only a fragment of its pathway.

1. N6-(L-1,3-Dicarboxypropyl)-L-lysine:NADP+ oxidoreductase, EC 1.5.1.10
   H2O + NADP + Saccharopine <=> NADPH + L-Glutamate + H+ + 2-Aminoadipate 6-semialdehyde  (cytosol_0)
   Genes: Flavobacterium_frigidarium_A4_bc51__testmultiplegenomes.RAST.CDS.2054

2. N Succinyl L 2 6 diaminoheptanedioate 2 oxoglutarate amino transferase, EC 2.6.1.17
   N-Succinyl-L-2-amino-6-oxopimelate + L-Glutamate => 2-Oxoglutarate + N-Succinyl-L-2,6-diaminopimelate  (cytosol_0)
   Genes: unknown gene

3. N-Succinyl-LL-2,6-diaminoheptanedioate amidohydrolase, EC 3.5.1.18
   H2O + N-Succinyl-L-2,6-diaminopimelate <=> Succinate + LL-2,6-Diaminopimelate  (cytosol_0)
   Genes: Flavobacterium_frigidarium_A4_bc51__testmultiplegenomes.RAST.CDS.2052

4. LL-2,6-Diaminoheptanedioate 2-epimerase, EC 5.1.1.7
   LL-2,6-Diaminopimelate <=> meso-2,6-Diaminopimelate  (cytosol_0)
   Genes: Flavobacterium_frigidarium_A4_bc51__testmultiplegenomes.RAST.CDS.3123

5. UDP N acetylmuramoyl L alanyl D glutamate L meso 2 6 diaminoheptanedioate gamma ligase ADP forming, EC 6.3.2.13
   ATP + meso-2,6-Diaminopimelate + UDP-N-acetylmuramoyl-L-alanyl-D-glutamate => ADP + Phosphate + H+ + UDP-N-acetylmuramoyl-L-alanyl-D-gamma-glutamyl-meso-2-6-diaminopimelate  (cytosol_0)
   Genes: Flavobacterium_frigidarium_A4_bc51__testmultiplegenomes.RAST.CDS.2987

6. UDP N acetylmuramoyl L alanyl D glutamyl meso 2 6 diaminoheptanedioate D alanyl D alanine ligaseADP forming, EC 6.3.2.10, 6.3.2.15
   ATP + Ala-Ala + UDP-N-acetylmuramoyl-L-alanyl-D-gamma-glutamyl-meso-2-6-diaminopimelate => ADP + Phosphate + H+ + UDP-N-acetylmuramoyl-L-alanyl-D-glutamyl-6-carboxy-L-lysyl-D-alanyl- D-alanine  (cytosol_0)
   Genes: Flavobacterium_frigidarium_A4_bc51__testmultiplegenomes.RAST.CDS.2174 or Flavobacterium_frigidarium_A4_bc51__testmultiplegenomes.RAST.CDS.1875

7. meso 2 6 diaminoheptanedioate carboxy lyase L lysine forming, EC 4.1.1.20
   H+ + meso-2,6-Diaminopimelate => CO2 + L-Lysine  (cytosol_0)
   Genes: Flavobacterium_frigidarium_A4_bc51__testmultiplegenomes.RAST.CDS.3213

8. rxn03012, EC 3.5.99.-
   L-2-Amino-6-oxopimelate => H2O + H+ + tetrahydrodipicolinate  (cytosol_0)
   Genes: unknown gene

9. Succinyl CoA 2 3 4 5 tetrahydropyridine 2 6 dicarboxylate N succinyltransferase, EC 2.3.1.117
   H2O + Succinyl-CoA + tetrahydrodipicolinate => CoA + N-Succinyl-L-2-amino-6-oxopimelate  (cytosol_0)
   Genes: Flavobacterium_frigidarium_A4_bc51__testmultiplegenomes.RAST.CDS.88

10. 2,3,4,5-Tetrahydrodipicolinate:NADP+ oxidoreductase, EC 1.3.1.26
   NADP + tetrahydrodipicolinate <=> NADPH + H+ + Dihydrodipicolinate  (cytosol_0)
   Genes: Flavobacterium_frigidarium_A4_bc51__testmultiplegenomes.RAST.CDS.1657

11. 2,3,4,5-tetrahydrodipicolinate:NADP+ 4-oxidoreductase
   H2O + NADP + tetrahydrodipicolinate <=> NADPH + H+ + (2S,4S)-4-Hydroxy-2,3,4,5-tetrahydrodipicolinate  (cytosol_0)
   Genes: Flavobacterium_frigidarium_A4_bc51__testmultiplegenomes.RAST.CDS.1657

12. L-aspartate-4-semialdehyde hydro-lyase [adding pyruvate and cyclizing; (2S,4S)-4-hydroxy-2,3,4,5-tetrahydrodipicolinate-forming], EC 4.3.3.7
   Pyruvate + L-Aspartate4-semialdehyde <=> H2O + H+ + (2S,4S)-4-Hydroxy-2,3,4,5-tetrahydrodipicolinate  (cytosol_0)
   Genes: Flavobacterium_frigidarium_A4_bc51__testmultiplegenomes.RAST.CDS.212

13. 2,3,4,5-tetrahydrodipicolinate:NAD+ 4-oxidoreductase, EC 1.17.1.8
   H2O + NAD + tetrahydrodipicolinate <=> NADH + H+ + (2S,4S)-4-Hydroxy-2,3,4,5-tetrahydrodipicolinate  (cytosol_0)
   Genes: Flavobacterium_frigidarium_A4_bc51__testmultiplegenomes.RAST.CDS.1657

Genes: Flavobacterium_frigidarium_A4_bc51__testmultiplegenomes.RAST.CDS.2054, Flavobacterium_frigidarium_A4_bc51__testmultiplegenomes.RAST.CDS.3123, Flavobacterium_frigidarium_A4_bc51__testmultiplegenomes.RAST.CDS.2987, Flavobacterium_frigidarium_A4_bc51__testmultiplegenomes.RAST.CDS.3213, Flavobacterium_frigidarium_A4_bc51__testmultiplegenomes.RAST.CDS.2174, Flavobacterium_frigidarium_A4_bc51__testmultiplegenomes.RAST.CDS.1875, Flavobacterium_frigidarium_A4_bc51__testmultiplegenomes.RAST.CDS.88, Flavobacterium_frigidarium_A4_bc51__testmultiplegenomes.RAST.CDS.1657, Flavobacterium_frigidarium_A4_bc51__testmultiplegenomes.RAST.CDS.2052, Flavobacterium_frigidarium_A4_bc51__testmultiplegenomes.RAST.CDS.212

Subsystem: Lysine biosynthesis